Pathway: Neuroactive ligand-receptor interaction - Solea senegalensis (Senegalese sole) (part 1 of 2)
KEGG pathway ssen04080
Organism: Solea senegalensis (Senegalese sole) (Eukaryotes > Animals > Fishes > other Teleostei)
Projected from a reference pathway through KEGG orthologs, so not all of it need apply to this organism.
Class: Environmental Information Processing > Signaling molecules and interaction

## Interactions and regulation (reference wiring, genes placed by orthology)
Key: -> activation, -| inhibition, => induced expression, =| repressed expression, --- binding, -+- dissociation, ..> indirect effect, -/- lost interaction, ... state change.
Acetylcholine -> chrm3b group (chrm3b, chrm2a, chrm3a, chrm4a, chrm4b, chrm5a, chrm5b, 122776242 [CHRM2])
L-Adrenaline/L-Noradrenaline -> adra1aa group (adra1aa, adra1d, adra2a, adra2b, adra2c, adra2db, adrb1, adrb2a, adrb3a, 122758435 [ADRA1A], 122778936 [ADRA1B], 122782039 [ADRA2A], 122757993 [ADRA2B], 122766216 [ADRA2C], 122772642 [ADRA2C], 122779785 [ADRB2])
Dopamine -> drd1b group (drd1b, drd2a, drd3, drd4b, drd5a, 122770487 [DRD1], 122778405 [DRD1], 122775861 [DRD2], 122762447 [DRD2], 122774341 [DRD2], 122776235 [DRD4], 122759583 [DRD5])
122761700 [POMC]/122784202 [POMC] -> mc1r group (mc1r, mc2r, mc4r, 122775156 [MC5R])
zmp:0000001088 group (zmp:0000001088, f2, plg, 122774566 [PRSS1_2_3], 122774573 [PRSS1_2_3], 122774574 [PRSS1_2_3], 122774575 [PRSS1_2_3], 122774781 [PRSS1_2_3], 122774782 [PRSS1_2_3], 122774783 [PRSS1_2_3], 122774785 [PRSS1_2_3], 122774786 [PRSS1_2_3], 122774787 [PRSS1_2_3], 122774788 [PRSS1_2_3], 122774789 [PRSS1_2_3], 122786594 [PRSS1_2_3], 122775034 [PRSS1_2_3], 122769443 [PRSS1_2_3], 122771108 [PRSS1_2_3], 122771110 [PRSS1_2_3], 122777584 [PRSS1_2_3], si:dkey-33m11.8, 122768489 [PRSS1_2_3], 122768999 [GZMA]) -> f2r group (f2r, f2rl1.1, f2rl1.2, f2rl2, 122787083 [F2R], 122757977 [F2RL2])
uts2d/122777707 [UTS2] -> uts2r4 group (uts2r4, uts2r1, uts2r3, 122761448 [UTS2R])
avp -> avpr2b.1 group (avpr2b.1, 122775472 [AVPR1A], 122766016 [AVPR1A], 122776710 [AVPR2], 122777617 [AVPR2], 122768153 [AVPR2])
Anandamide/2-Arachidonoylglycerol -> cnr1/cnr2/122783017 [CNR1]
2-Acetyl-1-alkyl-sn-glycero-3-phosphocholine -> ptafr
calca group (calca, adma, adm2b, adm2a, 122761471 [CALC], 122776106 [ADM], 122767114 [IAPP]) -> calcr group (calcr, calcrl2, calcrla, 122758743 [CALCRL])
crhb group (crhb, ucn3l, 122784261 [UCN], 122768218 [UCN2_3]) -> crhr2/122759348 [CRHR1]
Calcitonin -> calcr group
122785355 [LYPD6] -> chrna1 group (chrna1, chrna2b, chrna3, chrna5, chrna6, chrna9a, chrna10a, chrnb1l, chrnb1, chrnb2, chrnb5b, chrnb3a, chrnb3b, chrnb4, chrnd, chrne, chrng, 122761665 [CHRNA1], 122776988 [CHRNA4], 122778974 [CHRNA6], 122786577 [CHRNA7], 122770489 [CHRNA7], 122778102 [CHRNA7], 122772604 [CHRNA7], 122774326 [CHRNA7], 122778632 [CHRNA9], 122779810 [CHRNA10], 122770589 [CHRNB2])
N-Acetylaspartylglutamate -> grin1b group (grin1b, grin1a, grin2aa, grin2bb, grin2ba, grin2ca, grin2da, grin2db, grin3a, grin3bb, 122759490 [GRIN2C], 122783311 [GRIN3B])
4-Aminobutanoate -> gabra5 group (gabra5, gabra1, gabra2a, gabra6a, gabra4, gabra6b, gabra3, gabrb3, gabrb2a, gabrd, gabrg1, gabrg2, gabrzb, gabrr2a, gabrr3a, gabrb4, 122762934 [GABRA], 122763033 [GABRA], 122778410 [GABRA], 122765562 [GABRB], 122780065 [GABRB], 122759905 [GABRG], 122765025 [GABRG], 122778404 [GABRP], 122769358 [GABRR], 122783016 [GABRR], 122783732 [GABRR], 122784424 [GABRR])
Acetylcholine -> chrna1 group
Serotonin -> htr1d group (htr1d, htr1b, htr1fa, htr1ab, htr2b, htr2cl1, htr4, htr5ab, htr6, htr7c, 122760196 [HTR1], 122769837 [HTR1], 122784362 [HTR1], si:dkey-247m21.3, 122770966 [HTR4])
Histamine -> hrh1 group (hrh1, hrh2b, 122778245 [HRH2], 122780895 [HRH3], 122779968 [HRH3])
Tyramine/Tryptamine/Octopamine -> 122786511 [TAAR] group (122786511 [TAAR], 122786520 [TAAR], 122761923 [TAAR], 122761924 [TAAR], 122761926 [TAAR], 122761927 [TAAR], 122761928 [TAAR], 122761929 [TAAR], 122761930 [TAAR], 122761931 [TAAR], 122761932 [TAAR], 122762119 [TAAR], 122762120 [TAAR], 122762121 [TAAR], 122762122 [TAAR], 122762123 [TAAR], 122762124 [TAAR], 122770569 [TAAR], 122764557 [TAAR], 122764855 [TAAR], 122764858 [TAAR], 122764859 [TAAR], 122764863 [TAAR], 122764864 [TAAR], 122764889 [TAAR], 122764926 [TAAR], 122765008 [TAAR], 122765220 [TAAR], 122765221 [TAAR], 122765238 [TAAR], 122765239 [TAAR], 122765240 [TAAR], 122765243 [TAAR], 122765249 [TAAR], 122765257 [TAAR], 122765258 [TAAR], 122765261 [TAAR], 122765262 [TAAR], 122765266 [TAAR], 122765275 [TAAR], 122765286 [TAAR], 122765312 [TAAR], 122765321 [TAAR], 122765325 [TAAR], 122765333 [TAAR], 122765346 [TAAR], 122765348 [TAAR], 122765363 [TAAR], 122765376 [TAAR], 122765389 [TAAR], 122765416 [TAAR], 122765418 [TAAR], 122765421 [TAAR], 122765452 [TAAR], 122765464 [TAAR], 122765472 [TAAR], 122765608 [TAAR], 122765609 [TAAR], 122765610 [TAAR], 122765611 [TAAR], 122765612 [TAAR], 122765613 [TAAR], 122783499 [TAAR], 122783515 [TAAR], 122783531 [TAAR], 122783547 [TAAR], 122783564 [TAAR], 122783580 [TAAR], 122783675 [TAAR], 122783676 [TAAR], 122783677 [TAAR], 122783678 [TAAR], 122783679 [TAAR], 122783680 [TAAR], 122783681 [TAAR], 122783757 [TAAR], 122783772 [TAAR], 122783781 [TAAR], 122783788 [TAAR], 122783794 [TAAR], 122783795 [TAAR], 122783797 [TAAR], 122784103 [TAAR], 122784104 [TAAR], 122784105 [TAAR], 122784106 [TAAR], 122784108 [TAAR], 122784109 [TAAR], 122784110 [TAAR], 122784111 [TAAR], 122784112 [TAAR], 122784113 [TAAR], 122784115 [TAAR], 122784116 [TAAR], 122784117 [TAAR], 122784119 [TAAR], 122784120 [TAAR], 122784188 [TAAR], 122784197 [TAAR], 122784205 [TAAR], 122784210 [TAAR], 122784253 [TAAR], 122784254 [TAAR], 122784282 [TAAR], 122784296 [TAAR], 122784297 [TAAR], 122784302 [TAAR], 122784305 [TAAR], 122784309 [TAAR], 122784311 [TAAR], 122784314 [TAAR], 122784325 [TAAR], 122784329 [TAAR], 122784395 [TAAR], 122784396 [TAAR], 122784403 [TAAR], 122784413 [TAAR], 122784414 [TAAR], 122784434 [TAAR], 122784435 [TAAR], 122784436 [TAAR], 122784437 [TAAR], 122784438 [TAAR], 122784439 [TAAR], 122784440 [TAAR], 122784441 [TAAR], 122784450 [TAAR], 122784458 [TAAR], 122784484 [TAAR], 122784485 [TAAR], 122785494 [TAAR], 122785507 [TAAR], 122785529 [TAAR], 122785563 [TAAR], 122785573 [TAAR], 122785582 [TAAR], 122785591 [TAAR], 122785597 [TAAR], 122785606 [TAAR], 122785613 [TAAR], 122785710 [TAAR], 122785727 [TAAR], 122785732 [TAAR], 122785742 [TAAR])
nms/122769731 [NMU]/122762465 [NMU] -> nmur1a/nmur3/122777789 [NMUR1]
npffl/npvf -> npffr1l2 group (npffr1l2, npffr2a, 122770692 [NPFFR2], 122758146 [NPFFR2])
prlh2 -> prlhr2a group (prlhr2a, prlh2r, 122781961 [PRLHR], si:dkey-202l22.3)
pmch/pmchl -> mchr1a/mchr2b/122767950 [MCHR1]
gnrh2/gnrh3 -> gnrhr4 group (gnrhr4, 122760438 [GNRHR], 122786880 [GNRHR], 122772874 [GNRHR], 122774140 [GNRHR])
trh -> trhr2 group (trhr2, trhra, trhrb, 122777575 [TRHR])
gcgb/122761828 [GCG] -> gcgrb/gcgra/122759443 [GCGR]
gcgb/122761828 [GCG] -> 122758857 [GLP2R]
ATP/UTP/ADP -> p2rx1 group (p2rx1, p2rx2, p2rx3b, p2rx3a, p2rx5, 122770109 [P2RX4], 122773089 [P2RX5])
L-Glutamate -> gria1a group (gria1a, gria2b, gria4a, grik1a, grik2, grik3, grik4, grik5, grid2, grin1b, grin1a, grin2aa, grin2bb, grin2ba, grin2ca, grin2da, grin2db, grin3a, grin3bb, 122779494 [GRIA1], 122770522 [GRIA2], 122778223 [GRIA3], 122779250 [GRIA3], 122779354 [GRIA4], 122773445 [GRIK1], 122783694 [GRIK2], 122782180 [GRID1], 122759490 [GRIN2C], 122783311 [GRIN3B])
L-Aspartate -> gria1a group
L-Cysteate -> gria1a group
L-Homocysteic acid -> gria1a group
agt -> agtr1b/agtr2
apln -> aplnra group (aplnra, 122775857 [APLNR], 122781954 [APLNR], 122767931 [APLNR])
npy group (npy, pyya, 122774536 [NPY], 122759282 [PYY]) -> npy8br group (npy8br, npy2r, npy2rl, npy7r, gpr83, 122781569 [NPY4R])
npb/122784869 [NPB] -> npbwr2b
cga -> fshr
cga/122781975 [LHB] -> lhcgr/122781549 [LHCGR]
tshba group (tshba, cga, 122777694 [TSHB], 122772590 [TSHB]) -> tshr/122761046 [TSHR]
gpha2/gphb5/122766413 [GPHB5] -> tshr/122761046 [TSHR]
Melatonin -> mtnr1c group (mtnr1c, mtnr1aa, mtnr1bb, 122761219 [MTNR1A], 122773035 [MTNR1B])
1-Acyl-sn-glycerol 3-phosphate -> lpar4 group (lpar4, lpar1, lpar2a, lpar2b, lpar3, 122777227 [LPAR4])
ghrh -> ghrhrl/122764230 [GHRHR]
pth2 -> pth3r/pth1r/pth2ra
adcyap1a/adcyap1b -> adcyap1r1b/122775619 [ADCYAP1R1]
Glycine -> glra1 group (glra1, glra2, glrbb, 122771671 [GLRA3], 122770561 [GLRB])
beta-Alanine -> glra1 group
Taurine -> glra1 group
N-Arachidonyldopamine -> trpv1 group (trpv1, 122762153 [TRPV1], 122762155 [TRPV1], 122762157 [TRPV1])
122758430 [GRP] -> grpr/122765583 [GRPR]
kng1 -> bdkrb1/bdkrb2/si:dkey-63b1.1
Bombesin -> grpr/122765583 [GRPR]
nts -> ntsr1
pdyn group (pdyn, pnocb, pnoca, 122761700 [POMC], 122784202 [POMC], 122759777 [PENK]) -> oprd1a group (oprd1a, oprk1, oprm1, oprl1, 122774883 [OPRD1], 122760887 [OPRK1], 122764671 [OPRK1], 122760848 [OPRM1], 122773861 [OPRM1], 122773872 [OPRM1], 122774003 [OPRM1])
122786598 [QRFP] -> qrfprb
Morphine -> oprd1a group
Endomorphin-1/Endomorphin-2 -> oprd1a group
Prostaglandin E2 -> ptger1a group (ptger1a, ptger1c, ptger1b, ptger2b, ptger2a, ptger3, ptger4b, ptger4a, ptger4c, 122780452 [PTGER4])
Sphingosine 1-phosphate/Sphinganine 1-phosphate -> s1pr1 group (s1pr1, s1pr3a, s1pr2, s1pr4, s1pr5b, s1pr5a, 122760761 [S1PR3], 122781072 [S1PR3], 122760857 [S1PR5])
Leukotriene B4 -> ltb4r/ltb4r2b/si:dkey-148a17.6
122781551 [VIP] -> ghrhrb group (ghrhrb, vipr1b, ghrhr2, 122780281 [VIPR1], 122779226 [VIPR1], 122769374 [VIPR2], 122775671 [VIPR2])
N-Oleoyldopamine -> trpv1 group
Anandamide -> trpv1 group
Porphyrin -> tspo
Palmitoylethanolamide -> trpv1 group
c5 -> c5ar1
122775051 [CCK]/122771525 [CCK] -> cckbrb/cckar/122765466 [CCKAR]
122769505 [OXT] -> oxtra/122768849 [OXTR]
sst5 group (sst5, sst1.2, sst1.1, sst7, 122780259 [SST]) -> sstr2a group (sstr2a, sst3b, sstr3a, sstr5, 122784844 [SSTR2], 122759104 [SSTR2], 122784810 [SSTR5])
hcrt -> hcrtr2
Prostaglandin F2alpha -> ptgfr
Prostaglandin I2 -> ptgir
Thromboxane A2 -> tbxa2r
rln1 group (rln1, rln3b, rln3a, insl5a, insl3, 122771424 [RLN3]) -> rxfp1 group (rxfp1, rxfp2a, rxfp3.2b, rxfp3.3a2, rxfp3.3a1, rxfp3, 122780196 [RXFP2], 122776141 [RXFP3], 122778597 [RXFP3], 122786144 [RXFP3])
L-Glutamate/L-Aspartate/L-Cysteate -> grm1a group (grm1a, grm2b, grm2a, grm3, grm4, grm5a, grm6a, grm6b, grm8a, 122782935 [GRM1], 122768291 [GRM4], 122765056 [GRM5], 122761065 [GRM7], 122777820 [GRM7], 122776390 [GRM8])
gh1/smtla -> ghra group (ghra, 122761290 [GHR], 122765194 [GHR], 122758188 [GHR])
Cortisol -> nr3c1/122779367 [NR3C1]
Triiodothyronine/Thyroxine -> thrb/122784937 [THRA]/122759109 [THRA]
edn1 group (edn1, edn3b, 122761691 [EDN2], si:ch211-202p1.5, 122781839 [EDN2], 122774291 [EDN2], 122760551 [EDN3]) -> ednraa group (ednraa, ednrba, 122762523 [EDNRA], 122771089 [EDNRA], 122765441 [EDNRB], 122778644 [EDNRB])
gal -> galr1b group (galr1b, galr1a, galr2b, 122774120 [GALR1], 122760381 [GALR1], 122777496 [GALR1], 122775569 [GALR2], 122759416 [GALR2])
spx/122764722 [SPX]/122776447 [SPX] -> galr1b group
tac1 -> tacr1a/122761463 [TACR1]
tac1 -> tacr2
tac3a -> tacr3l/tacr3a
Adenosine -> adora1b group (adora1b, adora2aa, adora2b, 122777299 [ADORA1], 122767659 [ADORA1], 122767716 [ADORA1], 122787100 [ADORA2A], 122774370 [ADORA2B], 122764438 [ADORA3], 122764827 [ADORA3])
ATP/UTP/ADP -> p2ry2.1 group (p2ry2.1, p2ry1, p2ry4, p2ry10, lpar4, p2ry8, 122775977 [P2RY2], 122777167 [P2RY1], 122777169 [P2RY1], 122768054 [P2RY1], si:dkey-6n21.13, 122772953 [P2RY6], si:dkey-3k24.8, 122772968 [LPAR6], 122779445 [LPAR6], 122779446 [LPAR6], 122777227 [LPAR4], 122773116 [P2RY14], 122773167 [P2RY14], 122773076 [P2RY13], 122773102 [P2RY13], 122773555 [P2RY13])
Leukotriene C4/Leukotriene D4/Leukotriene E4 -> cysltr1/122766904 [CYSLTR1]
4-Aminobutanoate -> gabbr1a group (gabbr1a, gabbr1b, gabbr2, gpr156, 122775253 [GABBR])
lepb -> 122781022 [LEPR]
prl/122776328 [PRL]/122766673 [PRL] -> prlra
Progesterone -> pgrmc2/pgrmc1
Progesterone -> paqr6/paqr9
Progesterone -> the complex of pgrmc2/pgrmc1 + tmem97

## Genes
chrm3b (122759409): muscarinic acetylcholine receptor M3 [K04129]
122776242: muscarinic acetylcholine receptor M2-like [K04130]
chrm2a (122767307): muscarinic acetylcholine receptor M2a [K04130]
chrm3a (122781451): muscarinic acetylcholine receptor M3 isoform X1 [K04131]
chrm4a (122760776): muscarinic acetylcholine receptor M4 [K04132]
chrm4b (122775791): muscarinic acetylcholine receptor M4 isoform X1 [K04132]
chrm5a (122782771): muscarinic acetylcholine receptor M5a [K04133]
chrm5b (122784058): muscarinic acetylcholine receptor M5b [K04133]
adra1aa (122769083): adrenoceptor alpha 1Aa [K04135]
122758435: alpha-1A adrenergic receptor-like [K04135]
122778936: alpha-1A adrenergic receptor-like [K04136]
adra1d (122770638): alpha-1D adrenergic receptor [K04137]
122782039: alpha-2A adrenergic receptor-like [K04138]
adra2a (122770591): alpha-2A adrenergic receptor [K04138]
adra2b (122769035): alpha-2B adrenergic receptor [K04139]
122757993: alpha-2A adrenergic receptor-like [K04139]
adra2c (122770576): alpha-2C adrenergic receptor [K04140]
122766216: alpha-2 adrenergic receptor [K04140]
122772642: alpha-2Db adrenergic receptor-like [K04140]
adra2db (122778146): alpha-2Db adrenergic receptor [K04140]
adrb1 (122759026): beta-1 adrenergic receptor [K04141]
adrb2a (122777991): adrenoceptor beta 2, surface a [K04142]
122779785: beta-2 adrenergic receptor-like isoform X1 [K04142]
adrb3a (122769054): adrenoceptor beta 3a [K04143]
122770487: D(1) dopamine receptor-like [K04144]
122778405: D(1) dopamine receptor-like [K04144]
drd1b (122780233): dopamine receptor D1b [K04144]
drd2a (122761358): dopamine receptor D2a [K04145]
122775861: dopamine D2-like receptor [K04145]
122762447: D(2) dopamine receptor A-like isoform X1 [K04145]
122774341: D(2) dopamine receptor A-like isoform X1 [K04145]
drd3 (122775385): D(3) dopamine receptor [K04146]
122776235: D(4) dopamine receptor-like [K04147]
drd4b (122772392): dopamine receptor D4b [K04147]
drd5a (122767718): D(1B) dopamine receptor [K05840]
122759583: D(5)-like dopamine receptor [K05840]
hrh1 (122768567): histamine H1 receptor [K04149]
122778245: histamine H2 receptor-like [K04150]
hrh2b (122779933): histamine receptor H2b isoform X1 [K04150]
122780895: histamine H3 receptor isoform X1 [K04151]
122779968: histamine H3 receptor-like [K04151]
122760196: 5-hydroxytryptamine receptor 1A-alpha-like [K04153]
122769837: 5-hydroxytryptamine receptor 1A-alpha-like [K04153]
htr1d (122782589): 5-hydroxytryptamine receptor 1D [K04153]
htr1b (122783186): 5-hydroxytryptamine receptor 1B [K04153]
122784362: 5-hydroxytryptamine receptor 1B-like [K04153]
htr1fa (122758401): 5-hydroxytryptamine receptor 1F [K04153]
htr1ab (122758449): 5-hydroxytryptamine (serotonin) receptor 1A b [K04153]
htr2b (122780693): 5-hydroxytryptamine receptor 2B [K04157]
htr2cl1 (122765779): 5-hydroxytryptamine (serotonin) receptor 2C, G protein-coupled-like 1 [K04157]
si:dkey-247m21.3 (122787046): 5-hydroxytryptamine receptor 4 [K04160]
122770966: 5-hydroxytryptamine receptor 4 [K04160]
htr4 (122778107): 5-hydroxytryptamine receptor 4 isoform X1 [K04160]
htr5ab (122765289): 5-hydroxytryptamine (serotonin) receptor 5A, genome duplicate b [K04161]
htr6 (122777604): 5-hydroxytryptamine receptor 6 [K04162]
htr7c (122769245): 5-hydroxytryptamine receptor 7 [K04163]
122786511: trace amine-associated receptor 13c-like [K05051]
122786520: trace amine-associated receptor 13c-like [K05051]
122761923: trace amine-associated receptor 13c-like [K05051]
122761924: trace amine-associated receptor 13c-like [K05051]
122761926: trace amine-associated receptor 13c-like [K05051]
122761927: trace amine-associated receptor 13c-like [K05051]
122761928: trace amine-associated receptor 13c-like [K05051]
122761929: trace amine-associated receptor 13c-like [K05051]
122761930: trace amine-associated receptor 13c-like [K05051]
122761931: trace amine-associated receptor 13c-like [K05051]
122761932: trace amine-associated receptor 13c-like [K05051]
122762119: trace amine-associated receptor 8a-like [K05051]
122762120: trace amine-associated receptor 13c-like [K05051]
122762121: trace amine-associated receptor 13c-like [K05051]
122762122: trace amine-associated receptor 4-like [K05051]
122762123: trace amine-associated receptor 8a-like [K05051]
122762124: trace amine-associated receptor 8a-like [K05051]
122770569: trace amine-associated receptor 13c-like [K05051]
122764557: trace amine-associated receptor 13c-like [K05051]
122764855: trace amine-associated receptor 3-like [K05051]
122764858: trace amine-associated receptor 1-like [K05051]
122764859: trace amine-associated receptor 1-like [K05051]
122764863: trace amine-associated receptor 1-like [K05051]
122764864: trace amine-associated receptor 1-like [K05051]
122764889: trace amine-associated receptor 13c-like [K05051]
122764926: trace amine-associated receptor 13c-like [K05051]
122765008: trace amine-associated receptor 13c-like [K05051]
122765220: trace amine-associated receptor 13c-like isoform X1 [K05051]
122765221: trace amine-associated receptor 1-like [K05051]
122765238: trace amine-associated receptor 13c-like [K05051]
122765239: trace amine-associated receptor 13c-like [K05051]
122765240: trace amine-associated receptor 13c-like [K05051]
122765243: trace amine-associated receptor 13c-like [K05051]
122765249: trace amine-associated receptor 13c-like [K05051]
122765257: trace amine-associated receptor 13c-like [K05051]
122765258: trace amine-associated receptor 8a-like [K05051]
122765261: trace amine-associated receptor 13c-like [K05051]
122765262: trace amine-associated receptor 13c-like [K05051]
122765266: trace amine-associated receptor 13c-like isoform X1 [K05051]
122765275: trace amine-associated receptor 13c-like [K05051]
122765286: trace amine-associated receptor 8a-like [K05051]
122765312: trace amine-associated receptor 13c-like [K05051]
122765321: trace amine-associated receptor 13c-like [K05051]
122765325: trace amine-associated receptor 13c-like [K05051]
122765333: trace amine-associated receptor 4-like [K05051]
122765346: trace amine-associated receptor 13c-like isoform X1 [K05051]
122765348: trace amine-associated receptor 8a-like [K05051]
122765363: trace amine-associated receptor 13c-like [K05051]
122765376: trace amine-associated receptor 13c-like [K05051]
122765389: trace amine-associated receptor 13c-like isoform X1 [K05051]
122765416: trace amine-associated receptor 13c-like [K05051]
122765418: trace amine-associated receptor 13c-like isoform X1 [K05051]
122765421: trace amine-associated receptor 13c-like [K05051]
122765452: trace amine-associated receptor 2-like [K05051]
122765464: trace amine-associated receptor 13c-like isoform X1 [K05051]
122765472: trace amine-associated receptor 13c-like [K05051]
122765608: trace amine-associated receptor 13c-like [K05051]
122765609: trace amine-associated receptor 4-like [K05051]
122765610: trace amine-associated receptor 8a-like [K05051]
122765611: trace amine-associated receptor 13c-like [K05051]
122765612: trace amine-associated receptor 13c-like [K05051]
122765613: trace amine-associated receptor 13c-like [K05051]
122783499: trace amine-associated receptor 13c-like [K05051]
122783515: trace amine-associated receptor 13c-like [K05051]
122783531: trace amine-associated receptor 13c-like [K05051]
122783547: trace amine-associated receptor 13c-like [K05051]
122783564: trace amine-associated receptor 13c-like [K05051]
122783580: trace amine-associated receptor 13c-like [K05051]
122783675: trace amine-associated receptor 4-like [K05051]
122783676: trace amine-associated receptor 4-like [K05051]
122783677: trace amine-associated receptor 4-like [K05051]
122783678: trace amine-associated receptor 1-like [K05051]
122783679: trace amine-associated receptor 1-like [K05051]
122783680: trace amine-associated receptor 4-like [K05051]
122783681: trace amine-associated receptor 1-like [K05051]
122783757: trace amine-associated receptor 13c-like isoform X1 [K05051]
122783772: trace amine-associated receptor 8a-like [K05051]
122783781: trace amine-associated receptor 13c-like [K05051]
122783788: trace amine-associated receptor 13c-like [K05051]
122783794: trace amine-associated receptor 1-like [K05051]
122783795: trace amine-associated receptor 1-like [K05051]
122783797: trace amine-associated receptor 1-like [K05051]
122784103: trace amine-associated receptor 4-like [K05051]
122784104: trace amine-associated receptor 4-like [K05051]
122784105: trace amine-associated receptor 4-like isoform X1 [K05051]
122784106: trace amine-associated receptor 4-like [K05051]
122784108: trace amine-associated receptor 4-like [K05051]
122784109: trace amine-associated receptor 4-like [K05051]
122784110: trace amine-associated receptor 4-like [K05051]
122784111: trace amine-associated receptor 4-like [K05051]
122784112: trace amine-associated receptor 4-like [K05051]
122784113: trace amine-associated receptor 4-like [K05051]
122784115: trace amine-associated receptor 4-like [K05051]
122784116: trace amine-associated receptor 4-like [K05051]
122784117: trace amine-associated receptor 4-like [K05051]
122784119: trace amine-associated receptor 4-like [K05051]
122784120: trace amine-associated receptor 4-like [K05051]
122784188: trace amine-associated receptor 13c-like [K05051]
122784197: trace amine-associated receptor 13c-like [K05051]
122784205: trace amine-associated receptor 1-like [K05051]
122784210: trace amine-associated receptor 4-like [K05051]
122784253: trace amine-associated receptor 1-like [K05051]
122784254: trace amine-associated receptor 4-like [K05051]
122784282: trace amine-associated receptor 1-like [K05051]
122784296: trace amine-associated receptor 1-like [K05051]
122784297: trace amine-associated receptor 1-like [K05051]
122784302: trace amine-associated receptor 4-like [K05051]
122784305: trace amine-associated receptor 1-like [K05051]
122784309: trace amine-associated receptor 4-like [K05051]
122784311: trace amine-associated receptor 4-like [K05051]
122784314: trace amine-associated receptor 1-like [K05051]
122784325: trace amine-associated receptor 4-like [K05051]
122784329: trace amine-associated receptor 4-like [K05051]
122784395: trace amine-associated receptor 1-like [K05051]
122784396: trace amine-associated receptor 4-like [K05051]
122784403: trace amine-associated receptor 1-like [K05051]
122784413: trace amine-associated receptor 4-like [K05051]
122784414: trace amine-associated receptor 4-like [K05051]
122784434: trace amine-associated receptor 1-like [K05051]
122784435: trace amine-associated receptor 1-like [K05051]
122784436: trace amine-associated receptor 1-like [K05051]
122784437: trace amine-associated receptor 1-like [K05051]
122784438: trace amine-associated receptor 4-like [K05051]
122784439: trace amine-associated receptor 4-like [K05051]
122784440: trace amine-associated receptor 1-like [K05051]
122784441: trace amine-associated receptor 1-like [K05051]
122784450: trace amine-associated receptor 13c-like [K05051]
122784458: trace amine-associated receptor 13c-like [K05051]
122784484: trace amine-associated receptor 1-like [K05051]
122784485: trace amine-associated receptor 4-like [K05051]
122785494: trace amine-associated receptor 13c-like isoform X1 [K05051]
122785507: trace amine-associated receptor 13c-like isoform X1 [K05051]
122785529: trace amine-associated receptor 13c-like [K05051]
122785563: trace amine-associated receptor 8a-like [K05051]
122785573: trace amine-associated receptor 8a-like [K05051]
122785582: trace amine-associated receptor 13c-like [K05051]
122785591: trace amine-associated receptor 13c-like [K05051]
122785597: trace amine-associated receptor 13c-like [K05051]
122785606: trace amine-associated receptor 13c-like [K05051]
122785613: trace amine-associated receptor 13c-like [K05051]
122785710: trace amine-associated receptor 13c-like isoform X1 [K05051]
122785727: trace amine-associated receptor 2-like [K05051]
122785732: trace amine-associated receptor 1-like [K05051]
122785742: trace amine-associated receptor 1-like [K05051]
agt (122781633): angiotensinogen isoform X1 [K09821]
agtr1b (122773663): type-1 angiotensin II receptor [K04166]
agtr2 (122778119): type-2 angiotensin II receptor [K04167]
apln (122778531): apelin [K05225]
aplnra (122769080): apelin receptor A [K04174]
122775857: uncharacterized protein LOC122775857 [K04174]
122781954: apelin receptor B-like [K04174]
122767931: apelin receptor B-like [K04174]
122758430: gastrin-releasing peptide [K05224]
122765583: gastrin-releasing peptide receptor-like [K04169]
grpr (122772719): gastrin-releasing peptide receptor [K04169]
kng1 (122780864): kininogen-1 [K03898]
si:dkey-63b1.1 (122762515): B2 bradykinin receptor [K03916]
bdkrb1 (122783191): B1 bradykinin receptor [K03916]
bdkrb2 (122783213): B2 bradykinin receptor [K03916]
122760818: complement C3-like [K03990]
122760819: complement C3-like isoform X1 [K03990]
122760825: complement C3-like [K03990]
122770798: complement C3-like [K03990]
122771053: complement C3-like [K03990]
122771054: complement C3-like isoform X1 [K03990]
c5 (122770127): complement C5 [K03994]
c5ar1 (122773252): C5a anaphylatoxin chemotactic receptor 1 [K04010]
vgf (122766747): neurosecretory protein VGF [K25695]
si:dkey-175g6.2 (122779667): RNA polymerase II degradation factor 1 [K25695]
122775051: cholecystokinin-like [K05226]
122771525: cholecystokinin [K05226]
cckbrb (122783254): cholecystokinin receptor [K04194]
122765466: cholecystokinin receptor-like [K04194]
cckar (122765886): cholecystokinin receptor type A [K04194]
edn1 (122786087): endothelin-1 [K16366]
122761691: endothelin-2-like [K16367]
si:ch211-202p1.5 (122762556): endothelin-1 [K16367]
122781839: endothelin-2-like [K16367]
122774291: endothelin-2-like isoform X1 [K16367]
122760551: endothelin-3 isoform X1 [K05227]
edn3b (122776652): endothelin-3b [K05227]
122762523: endothelin receptor type B-like isoform X1 [K04197]
122771089: endothelin receptor type B-like isoform X1 [K04197]
ednraa (122771469): endothelin receptor type Aa [K04197]
ednrba (122781993): endothelin receptor Ba [K04198]
122765441: endothelin receptor type B-like [K04198]
122778644: endothelin receptor type B-like [K04198]
gal (122764721): galanin peptides isoform X1 [K05244]
122764722: spexin prohormone 2-like isoform X1 [K25694]
spx (122766967): spexin prohormone 1 isoform X1 [K25694]
122776447: spexin prohormone 1-like [K25694]
galr1b (122772688): galanin receptor type 1b [K04230]
122774120: galanin receptor type 1-like [K04230]
galr1a (122786245): galanin receptor type 1 [K04230]
122760381: galanin receptor type 1-like [K04230]
122777496: galanin receptor type 1-like [K04230]
122775569: galanin receptor 2a [K04231]
galr2b (122784880): galanin receptor 2b [K04231]
122759416: galanin receptor 2a [K04231]
ghsra (122782618): growth hormone secretagogue receptor a isoform X1 [K04284]
kiss1ra (122759984): KISS1 receptor a [K08374]
kiss1rb (122769293): KISS1 receptor b [K08374]
122761700: pro-opiomelanocortin-like [K05228]
122784202: pro-opiomelanocortin-like [K05228]
mc1r (122772049): melanocyte-stimulating hormone receptor [K04199]
mc2r (122775157): adrenocorticotropic hormone receptor [K04200]
mc4r (122769461): melanocortin receptor 4 [K04202]
122775156: melanocortin receptor 5-like [K04203]
mlnr (122773155): motilin receptor [K05266]
122785577: uncharacterized protein LOC122785577 isoform X1 [K05266]
122769731: neuromedin-U-like [K05249]
122762465: neuromedin-U-like [K05249]
nms (122784062): neuromedin-S [K25690]
nmur1a (122780443): neuromedin-U receptor 1 isoform X1 [K05052]
122777789: neuromedin-U receptor 1-like [K05052]
nmur3 (122767955): neuromedin-U receptor 2 [K05052]
npffl (122768610): pro-FMRFamide-related neuropeptide FF like [K05247]
